EMBL GEMs Citromicrobium bathyomarinum JL354: Folate Metabolism
Organism: Citromicrobium bathyomarinum JL354
14 reactions and 10 genes.
The model file names no subsystems; reactions are grouped by the subsystem or pathway that their identifiers have in BiGG, VMH, KEGG or MetaCyc, so a group may be only a fragment of its pathway.

reaction | equation | compartment | EC | gene rule | PMID
Alkaline phosphatase  Dihydroneopterin | 2-Amino-4-hydroxy-6-(erythro-1,2,3-trihydroxypropyl)dihydropteridine triphosphate + 3 H2O → Dihydroneopterin + 2 H+ + 3 Phosphate | cytosol | 3.1.3.1 | MMEL_RS0100950 [WP_010233402_1] | -
Glycolaldehyde dehydrogenase | Glycolaldehyde + H2O + NAD+ → Glycolate + 2 H+ + NADH | cytosol | 1.2.1.21 | MMEL_RS0104370 [WP_010235243_1] or MMEL_RS0107700 [WP_010236763_1] | -
2-amino-4-hydroxy-6-hydroxymethyldihydropteridine diphosphokinase | ATP + 2 Amino 4 hydroxy 6 hydroxymethyl 7 8 dihydropteridine → AMP + H+ + 2 Amino 4 hydroxy 6 hydroxymethyl 7 8 dihydropteridine diphosphate | cytosol | - | WP_029140284.1 | -
Dihydropteroate synthase | 4-Aminobenzoate + 2 Amino 4 hydroxy 6 hydroxymethyl 7 8 dihydropteridine diphosphate → Dihydropteroate + Diphosphate | cytosol | 2.5.1.15 | folP [WP_010238640_1] or WP_029140284.1 | -
Methylenetetrahydrofolate dehydrogenase (NADP) | 5,10-Methylenetetrahydrofolate + NADP+ ⇌ 5,10-Methenyltetrahydrofolate + NADPH | cytosol | 1.5.1.5 | folD [WP_010233902_1] | -
Methenyltetrahydrofolate cyclohydrolase | H2O + 5,10-Methenyltetrahydrofolate ⇌ 10-Formyltetrahydrofolate + H+ | cytosol | 3.5.4.9 | folD [WP_010233902_1] | -
Tetrahydrofolate aminomethyltransferase | H2O + 5,10-Methenyltetrahydrofolate → 5-Formyltetrahydrofolate + H+ | cytosol | 2.1.2.10 | glyA [WP_010237888_1] | -
Aminomethyltransferase | 5-Formyltetrahydrofolate + H+ → H2O + 5,10-Methenyltetrahydrofolate | cytosol | 2.1.2.10 | MMEL_RS0109955 [WP_010237735_1] | -
5 formethyltetrahydrofolate cyclo ligase | 5-Formyltetrahydrofolate + ATP → ADP + 5,10-Methenyltetrahydrofolate + Phosphate | cytosol | 6.3.3.2 | MMEL_RS0109955 [WP_010237735_1] | -
5-Formyltetrahydrofolate | 5-Formyltetrahydrofolate + L-Glutamate + H+ → 5,6,7,8-Tetrahydrofolate + N-Formyl-L-glutamate | cytosol | 2.1.2.5 | - | -
5,10-methylenetetrahydrofolate reductase (NADH) | 2 H+ + 5,10-Methylenetetrahydrofolate + NADH → 5-Methyltetrahydrofolate + NAD+ | cytosol | 1.5.1.20 | metF [WP_029140334_1] | -
5,10-methylenetetrahydrofolate reductase (NADH) | H+ + 5,10-Methylenetetrahydrofolate + NADH → 5-Methyltetrahydrofolate + NAD+ | cytosol | 1.5.1.20 | metF [WP_029140334_1] | -
Dihydrofolate reductase | 7,8-Dihydrofolate + NADP+ ⇌ NADPH + Folate | cytosol | - | MMEL_RS0114730 [WP_010239606_1] | -
Folate reductase | NADPH + Folate → 7,8-Dihydrofolate + NADP+ | cytosol | 1.5.1.3 | MMEL_RS0114730 [WP_010239606_1] | -

Genes: MMEL_RS0100950, MMEL_RS0114730, folP, WP_029140284.1, MMEL_RS0109955, MMEL_RS0104370, MMEL_RS0107700, folD, metF, glyA